A KEGG organism pathway
Organism: Methanothermococcus jasoni (Prokaryotes > Archaea > Methanobacteriota > Methanothermococcus)
Genes are placed on KEGG's reference pathway by orthology. The organism may not use every step.
Only part of this genome's gene assignments is listed here.

[Reactions]
* Enzyme N6-(dihydrolipoyl)lysine <=> Enzyme N6-(lipoyl)lysine. Enzyme N6-(dihydrolipoyl)lysine + NAD+ <=> Enzyme N6-(lipoyl)lysine + NADH + H+ (R07618, EC 1.8.1.4). Catalysed by dihydrolipoyl dehydrogenase: Mjas_04930.
* Dihydrolipoylprotein <=> Lipoylprotein. Dihydrolipoylprotein + NAD+ <=> Lipoylprotein + NADH + H+ (R03815, EC 1.8.1.4). Catalysed by dihydrolipoyl dehydrogenase: Mjas_04930.

This pathway is Lipoic acid metabolism - Methanothermococcus jasoni.
KEGG pathway meax00785
Class: Metabolism > Metabolism of cofactors and vitamins
